Glycosylphosphatidylinositol-anchor biosynthesis in Wuchereria bancrofti

Class: Glycolipid biosynthesis. Proteins placed by automatic annotation (unreviewed entries).

Member: diphthine methyl ester synthase (EC 2.1.1.314). Genes: WBA_LOCUS972 (J9FAI0)
  2-[(3S)-amino-3-carboxypropyl]-L-histidyl-[translation elongation factor 2] + 4 S-adenosyl-L-methionine = diphthine methyl ester-[translation elongation factor 2] + 4 S-adenosyl-L-homocysteine + 3 H(+) [RHEA:42652]
Other members. Genes: WBA_LOCUS1707 (J9FCK1), WBA_LOCUS11406 (J9FMS4), WBA_LOCUS2392 (A0A183XN06), WBA_LOCUS1882 (A0A3P7DNU5), WBA_LOCUS5329 (A0A3P7DR32), WBA_LOCUS2830 (A0A3P7E051), WBA_LOCUS6133 (A0A3P7E831), WBA_LOCUS10176 (A0A3P7EGX3), WBA_LOCUS9429 (A0A3P7EJG7), WBA_LOCUS10228 (A0A3P7ERJ7), WBA_LOCUS3308 (A0A3P7FHB6), WBA_LOCUS2301 (A0A3P7FHJ5)
